Protein homeostasis > proteolysis
Selaginella moellendorffii, MapMan bin assignment (PLAZA 5.0)

Identifier: 19.4
Parent bin: Protein homeostasis
Child terms with annotated genes: Protein homeostasis > proteolysis > cysteine-type peptidase activities (24); Protein homeostasis > proteolysis > serine-type peptidase activities (100); Protein homeostasis > proteolysis > aspartic-type peptidase activities (39); Protein homeostasis > proteolysis > threonine-type peptidase activities (2); Protein homeostasis > proteolysis > metallopeptidase activities (61); Protein homeostasis > proteolysis > protease inhibitor activities (5)

Protein homeostasis > proteolysis > cysteine-type peptidase activities (24):
SMO203G0124, SMO340G0069, SMO203G0069, SMO351G0160, SMO146G0295, SMO352G0054, SMO119G0290, SMO331G0067, SMO334G0013, SMO332G0020, SMO361G0286, SMO334G0130, SMO115G0297, SMO351G0395, SMO111G0189, SMO367G0704, SMO115G0248, SMO337G0050, SMO353G0358, SMO356G0583, SMO367G1233, SMO353G0314, SMO173G0033, SMO353G0340

Protein homeostasis > proteolysis > serine-type peptidase activities (100):
SMO086G0017, SMO111G0020, SMO115G0105, SMO116G0050, SMO116G0425, SMO117G0028, SMO118G0103, SMO118G0164, SMO118G0264, SMO119G0505, SMO134G0007, SMO134G0095, SMO134G0269, SMO137G0054, SMO137G0093, SMO137G0320, SMO140G0041, SMO141G0069, SMO141G0279, SMO142G0047, SMO143G0020, SMO143G0176, SMO145G0086, SMO146G0272, SMO147G0046,
SMO147G0360, SMO157G0006, SMO167G0024, SMO171G0065, SMO172G0049, SMO172G0059, SMO198G0037, SMO199G0050, SMO201G0038, SMO201G0083, SMO202G0065, SMO203G0119, SMO234G0015, SMO238G0017, SMO239G0142, SMO239G0191, SMO239G0193, SMO268G0003, SMO268G0007, SMO268G0042, SMO268G0054, SMO275G0010, SMO275G0023, SMO340G0026, SMO347G0168,
SMO347G0171, SMO347G0228, SMO347G0386, SMO351G0147, SMO351G0189, SMO351G0275, SMO351G0429, SMO351G0629, SMO353G0292, SMO356G0037, SMO356G0081, SMO356G0090, SMO356G0116, SMO356G0195, SMO356G0199, SMO356G0243, SMO356G0425, SMO357G0005, SMO358G0112, SMO358G0179, SMO358G0183, SMO358G0323, SMO358G0399, SMO358G0479, SMO358G0490,
SMO358G0587, SMO358G0698, SMO358G0748, SMO361G0016, SMO361G0084, SMO361G0158, SMO361G0226, SMO361G0261, SMO361G0424, SMO361G0514, SMO361G0689, SMO361G0744, SMO364G0164, SMO364G0425, SMO364G0461, SMO364G0815, SMO365G0028, SMO367G0172, SMO367G0181, SMO367G0429, SMO367G0563, SMO367G0847, SMO367G0940, SMO367G1073, SMO367G1255

Protein homeostasis > proteolysis > aspartic-type peptidase activities (39):
SMO202G0052, SMO146G0016, SMO364G0908, SMO146G0358, SMO270G0032, SMO364G0074, SMO364G0548, SMO356G0289, SMO143G0091, SMO356G0751, SMO134G0104, SMO146G0079, SMO361G0481, SMO169G0001, SMO228G0142, SMO203G0268, SMO364G0961, SMO146G0035, SMO329G0097, SMO137G0358, SMO364G0256, SMO361G0059, SMO364G0796, SMO164G0072, SMO119G0476,
SMO358G0176, SMO367G0691, SMO356G0368, SMO337G0002, SMO351G0604, SMO358G0052, SMO364G0476, SMO146G0281, SMO172G0087, SMO364G0363, SMO353G0284, SMO137G0157, SMO351G0653, SMO115G0167

Protein homeostasis > proteolysis > threonine-type peptidase activities (2):
SMO201G0022 SMO361G0794

Protein homeostasis > proteolysis > metallopeptidase activities (61):
SMO116G0357, SMO358G0517, SMO347G0350, SMO172G0186, SMO358G0595, SMO364G0662, SMO367G0044, SMO367G1037, SMO174G0216, SMO351G0363, SMO236G0049, SMO343G0083, SMO364G0773, SMO172G0194, SMO141G0086, SMO364G0495, SMO119G0209, SMO134G0101, SMO367G0205, SMO353G0212, SMO340G0208, SMO356G0736, SMO116G0063, SMO367G1022, SMO203G0175,
SMO116G0444, SMO119G0109, SMO134G0121, SMO343G0097, SMO143G0330, SMO271G0011, SMO351G0618, SMO239G0088, SMO343G0140, SMO364G0963, SMO367G1303, SMO137G0299, SMO367G0865, SMO119G0190, SMO356G0749, SMO164G0126, SMO268G0025, SMO171G0038, SMO367G0222, SMO336G0027, SMO230G0032, SMO364G0683, SMO367G0623, SMO119G0357, SMO351G0456,
SMO340G0246, SMO274G0011, SMO312G0001, SMO231G0024, SMO337G0024, SMO169G0195, SMO351G0531, SMO358G0401, SMO198G0029, SMO361G0812, SMO358G0159

Protein homeostasis > proteolysis > protease inhibitor activities (5):
- SMO144G0138
- SMO167G0076
- SMO174G0169
- SMO347G0339
- SMO351G0292
